One subsystem of Path2Models BMID000000142580, a genome-scale metabolic model of Thermus sp. CCB_US3_UF1: 20 reactions and 20 genes.
The model assigns no subsystems; reactions are grouped by the KEGG pathway of their KEGG reaction, so a group may be only a fragment of its pathway. Arrows are two-way because the pipeline did not curate directions.

1. ATP:L-aspartate 4-phosphotransferase, EC 2.7.2.4
   ATP + L-aspartate(1-) <-> 4-phosphonato-L-aspartic acid(2-) + ADP  (intracellular)
   Genes: TCCBUS3UF1_8000
   KEGG R00480

2. L-Aspartate-4-semialdehyde:NADP+ oxidoreductase (phosphorylating), EC 1.2.1.11
   H(+) + 4-phosphonato-L-aspartic acid(2-) + NADPH <-> L-aspartate 4-semialdehyde + NADP(+) + phosphate  (intracellular)
   Genes: TCCBUS3UF1_9130
   KEGG R02291

3. L-Homoserine:NAD+ oxidoreductase, EC 1.1.1.3
   H(+) + NADH(2-) + L-aspartate 4-semialdehyde <-> L-homoserine zwitterion + NAD(+)  (intracellular)
   Genes: TCCBUS3UF1_17600
   KEGG R01773

4. L-homoserine:NADP+ oxidoreductase, EC 1.1.1.3
   H(+) + L-aspartate 4-semialdehyde + NADPH <-> L-homoserine zwitterion + NADP(+)  (intracellular)
   Genes: TCCBUS3UF1_17600
   KEGG R01775

5. LysW-gamma-L-alpha-aminoadipate 6-semialdehyde:NADP+ 6-oxidoreductase (phosphorylating), EC 1.2.1.-
   H(+) + LysW-gamma-L-alpha-aminoadipyl 6-phosphate + NADPH <-> 2 H(+) + LysW-gamma-L-alpha-aminoadipate 6-semialdehyde + NADP(+) + phosphate  (intracellular)
   Genes: TCCBUS3UF1_21020
   KEGG R09777

6. LysW-gamma-L-lysine:2-oxoglutarate 6-aminotransferase, EC 2.6.1.-
   H(+) + LysW-gamma-L-lysine + 2-oxoglutarate <-> LysW-gamma-L-alpha-aminoadipate 6-semialdehyde + L-glutamate  (intracellular)
   Genes: TCCBUS3UF1_19640
   KEGG R09778

7. N-Succinyl-L-2,6-diaminoheptanedioate:2-oxoglutarate amino-transferase, EC 2.6.1.17
   L-2-succinylamino-6-oxoheptanedioate(3-) + L-glutamate <-> N-(3-carboxylatopropionyl)-LL-2,6-diaminopimelate(2-) + 2-oxoglutarate  (intracellular)
   Genes: TCCBUS3UF1_11190
   KEGG R04475

8. L-2-aminoadipate:2-oxoglutarate aminotransferase, EC 2.6.1.39
   2-oxoglutarate + L-2-aminoadipate <-> 2-oxoadipate(2-) + L-glutamate  (intracellular)
   Genes: TCCBUS3UF1_7310
   KEGG R01939

9. (1R,2S)-1-hydroxybutane-1,2,4-tricarboxylate:NAD+ oxidoreductase (decarboxylating), EC 1.1.1.286, 1.1.1.87
   NAD(+) + (1R,2S)-homoisocitrate <-> NADH(2-) + CO(2) + 2-oxoadipate(2-)  (intracellular)
   Genes: TCCBUS3UF1_6370
   KEGG R01934

10. meso-2,6-diaminoheptanedioate carboxy-lyase (L-lysine-forming), EC 4.1.1.20
   H(+) + meso-2,6-diaminopimelic acid dizwitterion <-> CO(2) + L-lysinium(1+)  (intracellular)
   Genes: TCCBUS3UF1_12700
   KEGG R00451

11. LysW-gamma-L-lysine carboxypeptidase
   H(+) + LysW-gamma-L-lysine + H2O <-> alpha-Aminoadipate carrier protein LysW + L-lysinium(1+)  (intracellular)
   Genes: TCCBUS3UF1_19650
   KEGG R09779

12. LysW:L-2-aminoadipate ligase (ADP-forming), EC 6.3.2.-
   alpha-Aminoadipate carrier protein LysW + L-2-aminoadipate + ATP <-> LysW-gamma-L-alpha-aminoadipate + ADP + phosphate  (intracellular)
   Genes: TCCBUS3UF1_21030
   KEGG R09775

13. ATP:LysW-gamma-L-alpha-aminoadipate 6-phosphotransferase, EC 2.7.2.-
   H(+) + LysW-gamma-L-alpha-aminoadipate + ATP <-> LysW-gamma-L-alpha-aminoadipyl 6-phosphate + ADP  (intracellular)
   Genes: TCCBUS3UF1_21010
   KEGG R09776

14. acetyl-CoA:2-oxoglutarate C-acetyltransferase (thioester-hydrolysing, carboxymethyl forming), EC 2.3.3.14, 4.1.3.21
   H2O + 2-oxoglutarate + acetyl-CoA(4-) <-> H(+) + (2R)-homocitrate + CoA  (intracellular)
   Genes: TCCBUS3UF1_21080
   KEGG R00271

15. 2-Hydroxybutane-1,2,4-tricarboxylate hydro-lyase, EC 4.2.1.114, 4.2.1.36, 4.2.1.79
   H2O + but-1-ene-1,2,4-tricarboxylate <-> (2R)-homocitrate  (intracellular)
   Genes: TCCBUS3UF1_21060 or TCCBUS3UF1_21070 or TCCBUS3UF1_14810
   KEGG R03444

16. N-Succinyl-LL-2,6-diaminoheptanedioate amidohydrolase, EC 3.5.1.18
   succinate(2-) + (2S,6S)-2,6-diaminopimelic acid dizwitterion <-> N-(3-carboxylatopropionyl)-LL-2,6-diaminopimelate(2-) + H2O  (intracellular)
   Genes: TCCBUS3UF1_12780
   KEGG R02734

17. L-aspartate-4-semialdehyde hydro-lyase [adding pyruvate and cyclizing; (2S,4S)-4-hydroxy-2,3,4,5-tetrahydrodipicolinate-forming], EC 4.3.3.-, 4.3.3.7
   pyruvate + L-aspartate 4-semialdehyde <-> H(+) + H2O + (4S)-4-hydroxy-2,3,4,5-tetrahydro-(2S)-dipicolinate  (intracellular)
   Genes: TCCBUS3UF1_12460
   KEGG R10147

18. UDP-N-acetylmuramoyl-L-alanyl-D-glutamyl-meso-2,6-diaminoheptanedioate:D-alanyl-D-alanine ligase(ADP-forming), EC 6.3.2.10, 6.3.2.15
   H(+) + UDP-N-acetylmuramoyl-L-alanyl-D-glutamyl-6-carboxy-L-lysyl-D-alanyl-D-alanine + ADP + phosphate <-> UDP-N-acetylmuramoyl-L-alanyl-D-gamma-glutamyl-meso-2,6-diaminoheptanedioate(4-) + ATP + D-alanyl-D-alanine  (intracellular)
   Genes: TCCBUS3UF1_10470
   KEGG R04617

19. UDP-N-acetylmuramoyl-L-alanyl-D-glutamate:(L)-meso-2,6-diaminoheptanedioate gamma-ligase (ADP-forming), EC 6.3.2.13
   H(+) + UDP-N-acetylmuramoyl-L-alanyl-D-gamma-glutamyl-meso-2,6-diaminoheptanedioate(4-) + ADP + phosphate <-> ATP + meso-2,6-diaminopimelic acid dizwitterion + UDP-N-acetylmuramoyl-L-alanyl-D-glutamate(4-)  (intracellular)
   Genes: TCCBUS3UF1_16550
   KEGG R02788

20. Homoisocitrate hydro-lyase, EC 4.2.1.114, 4.2.1.36
   H2O + but-1-ene-1,2,4-tricarboxylate <-> (1R,2S)-homoisocitrate  (intracellular)
   Genes: TCCBUS3UF1_21060 or TCCBUS3UF1_21070
   KEGG R04371

Subsystem: Lysine biosynthesis